# One carbon pool by folate - Natrinema thermotolerans
KEGG pathway hjt00670
Organism: Natrinema thermotolerans (Prokaryotes > Archaea > Methanobacteriota > Natrinema)
Genes are placed on KEGG's reference pathway by orthology. The organism may not use every step.
Class: Metabolism > Metabolism of cofactors and vitamins

C1-unit interconversion, prokaryotes (module M00140, partly present)
1. Tetrahydrofolate <=> 5,10-Methylenetetrahydrofolate. 5,10-Methylenetetrahydrofolate + Glycine + H2O <=> Tetrahydrofolate + L-Serine (R00945, EC 2.1.2.1). Catalysed by glycine hydroxymethyltransferase: DVR14_02505.
2. 5,10-Methylenetetrahydrofolate <=> 5,10-Methenyltetrahydrofolate. 5,10-Methylenetetrahydrofolate + NADP+ <=> 5,10-Methenyltetrahydrofolate + NADPH (R01220, EC 1.5.1.5). Catalysed by methylenetetrahydrofolate dehydrogenase (NADP+) / methenyltetrahydrofolate cyclohydrolase: DVR14_02495.
3. 5,10-Methenyltetrahydrofolate <=> 10-Formyltetrahydrofolate. 5,10-Methenyltetrahydrofolate + H2O <=> 10-Formyltetrahydrofolate + H+ (R01655, EC 3.5.4.9). Catalysed by methylenetetrahydrofolate dehydrogenase (NADP+) / methenyltetrahydrofolate cyclohydrolase: DVR14_02495.
4. 10-Formyltetrahydrofolate <=> Tetrahydrofolate. Reaction R00943. No gene is listed for this step.

Methionine degradation (module M00035, partly present)
1. L-Methionine => S-Adenosyl-L-methionine. Orthophosphate + Diphosphate + S-Adenosyl-L-methionine <=> ATP + L-Methionine + H2O (R00177, EC 2.5.1.6). Catalysed by S-adenosylmethionine synthetase: DVR14_02330.
2. S-Adenosyl-L-methionine => S-Adenosyl-L-homocysteine. S-Adenosyl-L-methionine + DNA cytosine <=> S-Adenosyl-L-homocysteine + 5-Methylcytosine in DNA (R04858, EC 2.1.1.37). Catalysed by DNA (cytosine-5)-methyltransferase 1: dcm (DVR14_01195), DVR14_15385.
3. S-Adenosyl-L-homocysteine => L-Homocysteine. S-Adenosyl-L-homocysteine + H2O <=> Adenosine + L-Homocysteine (R00192, EC 3.13.2.1). Catalysed by adenosylhomocysteinase: DVR14_10045.
4. L-Serine + L-Homocysteine => L-Cystathionine. Reaction R01290. No gene is listed for this step.

Further reactions
* L-Cystathionine => L-Cysteine. L-Cystathionine + H2O <=> L-Cysteine + Ammonia + 2-Oxobutanoate (R01001, EC 4.4.1.1). Catalysed by cystathionine gamma-lyase: DVR14_16240, DVR14_20360.
* Tetrahydrofolate <=> 5,10-Methylenetetrahydrofolate. [Protein]-S8-aminomethyldihydrolipoyllysine + Tetrahydrofolate <=> Dihydrolipoylprotein + 5,10-Methylenetetrahydrofolate + Ammonia (R04125, EC 2.1.2.10). Catalysed by glycine cleavage system T protein (aminomethyltransferase): DVR14_11440, gcvT (DVR14_17370), gcvT (DVR14_21500).
* 5,10-Methylenetetrahydrofolate <=> Dihydrofolate. dUMP + 5,10-Methylenetetrahydrofolate <=> Dihydrofolate + dTMP (R02101, EC 2.1.1.45). Catalysed by thymidylate synthase: thyA (DVR14_02420).
* Dihydrofolate <=> Tetrahydrofolate. Tetrahydrofolate + NAD+ <=> Dihydrofolate + NADH + H+ (R00936, EC 1.5.1.3). Catalysed by dihydrofolate reductase: DVR14_02415.
* Dihydrofolate <=> Tetrahydrofolate. Tetrahydrofolate + NADP+ <=> Dihydrofolate + NADPH + H+ (R00939, EC 1.5.1.3). Catalysed by dihydrofolate reductase: DVR14_02415.
* 5,10-Methenyltetrahydrofolate => Folinic acid. Folinic acid <=> 5,10-Methenyltetrahydrofolate + H2O (R02300, EC 2.1.2.10). Catalysed by glycine cleavage system T protein (aminomethyltransferase): DVR14_11440, gcvT.
* Folinic acid => 5,10-Methenyltetrahydrofolate. ATP + Folinic acid + H+ <=> ADP + Orthophosphate + 5,10-Methenyltetrahydrofolate (R02301, EC 6.3.3.2). Catalysed by 5-formyltetrahydrofolate cyclo-ligase: DVR14_06815.
* 5,10-Methenyltetrahydrofolate => Tetrahydrofolate. 5'-Phosphoribosylglycinamide + 5,10-Methenyltetrahydrofolate + H2O <=> 5'-Phosphoribosyl-N-formylglycinamide + Tetrahydrofolate (R04326, EC 2.1.2.2). Catalysed by phosphoribosylglycinamide/phosphoribosylaminoimidazolecarboxamide formyltransferase: DVR14_06190.
* 10-Formyltetrahydrofolate => Tetrahydrofolate. 10-Formyltetrahydrofolate + H2O <=> Formate + Tetrahydrofolate (R00944, EC 3.5.1.10). Catalysed by formyltetrahydrofolate deformylase: DVR14_05820.
* 10-Formyltetrahydrofolate <=> Tetrahydrofolate. 10-Formyltetrahydrofolate + 5'-Phosphoribosylglycinamide <=> Tetrahydrofolate + 5'-Phosphoribosyl-N-formylglycinamide (R04325, EC 2.1.2.2). Catalysed by phosphoribosylglycinamide/phosphoribosylaminoimidazolecarboxamide formyltransferase: DVR14_06190.
* 10-Formyltetrahydrofolate <=> Tetrahydrofolate. 10-Formyltetrahydrofolate + 1-(5'-Phosphoribosyl)-5-amino-4-imidazolecarboxamide <=> Tetrahydrofolate + 1-(5'-Phosphoribosyl)-5-formamido-4-imidazolecarboxamide (R04560, EC 2.1.2.3). Catalysed by phosphoribosylglycinamide/phosphoribosylaminoimidazolecarboxamide formyltransferase: DVR14_06190.
* Folate => Tetrahydrofolate. Tetrahydrofolate + 2 NAD+ <=> Folate + 2 NADH + 2 H+ (R00937, EC 1.5.1.3). Catalysed by dihydrofolate reductase: DVR14_02415.
* Folate => Tetrahydrofolate. Tetrahydrofolate + 2 NADP+ <=> Folate + 2 NADPH + 2 H+ (R00940, EC 1.5.1.3). Catalysed by dihydrofolate reductase: DVR14_02415.
* Folate <=> Dihydrofolate. Dihydrofolate + NAD+ <=> Folate + NADH + H+ (R02235, EC 1.5.1.3). Catalysed by dihydrofolate reductase: DVR14_02415.
* Folate <=> Dihydrofolate. Dihydrofolate + NADP+ <=> Folate + NADPH + H+ (R02236, EC 1.5.1.3). Catalysed by dihydrofolate reductase: DVR14_02415.

Other genes on the map
* DVR14_17435: aminomethyl-transferring glycine dehydrogenase subunit GcvPA [K00282; EC 1.4.4.2]
* DVR14_21565: aminomethyl-transferring glycine dehydrogenase subunit GcvPA [K00282; EC 1.4.4.2]
* DVR14_17440: glycine dehydrogenase subunit 2 [K00283; EC 1.4.4.2]
* DVR14_21570: glycine dehydrogenase subunit 2 [K00283; EC 1.4.4.2]
* DVR14_10530: dihydrolipoyl dehydrogenase [K00382; EC 1.8.1.4]
* gcvH (DVR14_17365): glycine cleavage system protein GcvH [K02437]
* gcvH (DVR14_21495): glycine cleavage system protein GcvH [K02437]

Modules complete in this genome
* Glycine cleavage system (M00621)
